Type X secretion system in Histophilus somni 2336

Genome GCF_000019405.1 (Gammaproteobacteria); 2 of 6 orthologous groups present.

- ChiY, Type X secretion system inner membrane spanin ChiY, DUF2570 family (COG6079): HSM_RS04640 (WP_012341706.1, 109 aa)
- ChiZ, Type X secretion system outer membrane spanin ChiZ, Rz/Rz1 lysis system gene LysC (COG6080): HSM_RS04645 (WP_041605057.1, 72 aa)
Not found in this genome: ChiW (COG6077), ChiX (COG6078), LydA (COG6081), ZliS (COG3926)
